EMBL GEMs Gluconacetobacter diazotrophicus PA1 5: Murein Recycling
Organism: Gluconacetobacter diazotrophicus PA1 5
13 reactions and 10 genes.
The model file names no subsystems; reactions are grouped by the subsystem or pathway that their identifiers have in BiGG, VMH, KEGG or MetaCyc, so a group may be only a fragment of its pathway.

1. Murein D,D-endopeptidase (murein4px4px4p) (periplasm)
   H2O + Three disacharide linked murein units (tetrapeptide crosslinked tetrapeptide (A2pm->D-ala) & tetrapeptide corsslinked tetrapeptide (A2pm->D-ala)) (middle of chain) -> Three disacharide linked murein units (tetrapeptide crosslinked tetrapeptide (A2pm->D-ala), one uncrosslinked tetrapaptide) (middle of chain)  (periplasm)

2. Murein lytic transglycosylase (murein4px4p4p) (periplasm)
   Three disacharide linked murein units (tetrapeptide crosslinked tetrapeptide (A2pm->D-ala), one uncrosslinked tetrapaptide) (middle of chain) -> N-Acetyl-D-glucosamine(anhydrous)N-Acetylmuramyl-tetrapeptide + Two disacharide linked murein units, tetrapeptide corsslinked tetrapeptide (A2pm->D-ala) (middle of chain)  (periplasm)
   Genes: GDIA_RS00130 [WP_012225326_1] or mltA [WP_012225770_1] or GDIA_RS00910 [WP_012552992_1] or GDIA_RS04830 [WP_012553476_1] or GDIA_RS06400 [WP_012553692_1] or GDIA_RS14055 [WP_012554576_1]

3. N-Acetyl-D-glucosamine(anhydrous)N-Acetylmuramyl-tetrapeptide amidase (periplasm)
   N-Acetyl-D-glucosamine(anhydrous)N-Acetylmuramyl-tetrapeptide + H2O -> L-alanine-D-glutamate-meso-2,6-diaminoheptanedioate-D-alanine + N-Acetyl-D-glucosamine(anhydrous)N-Acetylmuramic acid  (periplasm)
   Genes: GDIA_RS02890 [WP_012553226_1]

4. GlcNAc-anhMurNAc transport in via proton symport (periplasm)
   N-Acetyl-D-glucosamine(anhydrous)N-Acetylmuramic acid [periplasm] + H+ [periplasm] -> N-Acetyl-D-glucosamine(anhydrous)N-Acetylmuramic acid [cytosol] + H+ [cytosol]

5. N-Acetyl-D-glucosamine(anhydrous)N-Acetylmuramyl beta -1,4-N-acetylglucosaminidase
   N-Acetyl-D-glucosamine(anhydrous)N-Acetylmuramic acid + H2O -> N-Acetyl-D-glucosamine + 1,6-anhydrous-N-Acetylmuramate  (cytosol)

6. N-acetylglucosamine kinase, EC 2.7.1.59
   N-Acetyl-D-glucosamine + ATP -> N-Acetyl-D-glucosamine 6-phosphate + ADP + H+  (cytosol)

7. 1,6-anhydrous-N-Acetylmuramate kinase
   1,6-anhydrous-N-Acetylmuramate + ATP + H2O -> N-acetylmuramate 6-phosphate + ADP + H+  (cytosol)
   Genes: GDIA_RS02565 [WP_012553167_1]

8. Murein D,D-endopeptidase (murein4px4p) (periplasm)
   H2O + Two disacharide linked murein units, tetrapeptide corsslinked tetrapeptide (A2pm->D-ala) (middle of chain) -> Two linked disacharide tetrapeptide murein units (uncrosslinked, middle of chain)  (periplasm)

9. Murein lytic transglycosylase (murein4p4p) (periplasm)
   Two linked disacharide tetrapeptide murein units (uncrosslinked, middle of chain) -> 2 N-Acetyl-D-glucosamine(anhydrous)N-Acetylmuramyl-tetrapeptide  (periplasm)
   Genes: GDIA_RS00130 [WP_012225326_1] or mltA [WP_012225770_1] or GDIA_RS00910 [WP_012552992_1] or GDIA_RS04830 [WP_012553476_1] or GDIA_RS06400 [WP_012553692_1] or GDIA_RS14055 [WP_012554576_1]

10. Murein L,D-endopeptidase (murein5px3p) (periplasm)
   H2O + Two disacharide linked murein units, pentapeptide corsslinked tripeptide (A2pm->A2pm) (middle of chain) -> Two linked disacharide pentapeptide and tripeptide murein units (uncrosslinked, middle of chain)  (periplasm)
   Genes: sppA [WP_012227542_1] or WP_043459406.1

11. Murein lytic transglycosylase (murein4p3p) (periplasm)
   Two linked disacharide tetrapeptide and tripeptide murein units (uncrosslinked, middle of chain) -> N-Acetyl-D-glucosamine(anhydrous)N-Acetylmuramyl-tripeptide + N-Acetyl-D-glucosamine(anhydrous)N-Acetylmuramyl-tetrapeptide  (periplasm)
   Genes: GDIA_RS00130 [WP_012225326_1] or mltA [WP_012225770_1] or GDIA_RS00910 [WP_012552992_1] or GDIA_RS04830 [WP_012553476_1] or GDIA_RS06400 [WP_012553692_1] or GDIA_RS14055 [WP_012554576_1]

12. N-Acetyl-D-glucosamine(anhydrous)N-Acetylmuramyl-tripeptide amidase (periplasm)
   N-Acetyl-D-glucosamine(anhydrous)N-Acetylmuramyl-tripeptide + H2O -> L-alanine-D-glutamate-meso-2,6-diaminoheptanedioate + N-Acetyl-D-glucosamine(anhydrous)N-Acetylmuramic acid  (periplasm)
   Genes: GDIA_RS02890 [WP_012553226_1]

13. Murein lytic transglycosylase (murein3p3p) (periplasm)
   Two linked disacharide tripeptide murein units (uncrosslinked, middle of chain) -> 2 N-Acetyl-D-glucosamine(anhydrous)N-Acetylmuramyl-tripeptide  (periplasm)
   Genes: GDIA_RS00130 [WP_012225326_1] or mltA [WP_012225770_1] or GDIA_RS00910 [WP_012552992_1] or GDIA_RS04830 [WP_012553476_1] or GDIA_RS06400 [WP_012553692_1] or GDIA_RS14055 [WP_012554576_1]

Genes: GDIA_RS02890, GDIA_RS02565, sppA, WP_043459406.1, GDIA_RS00130, mltA, GDIA_RS00910, GDIA_RS04830, GDIA_RS06400, GDIA_RS14055